# RNA biosynthesis > RNA polymerase II-dependent transcription > transcription co-activation > MEDIATOR complex

Organism: Chlamydomonas reinhardtii
Source: MapMan bin assignment (PLAZA 5.0)

RNA biosynthesis > RNA polymerase II-dependent transcription > transcription co-activation > MEDIATOR complex > head module (5):
CHLRE_11g476900v5 CHLRE_11g467659v5 CHLRE_17g709800v5 CHLRE_07g349450v5 CHLRE_08g358616v5

RNA biosynthesis > RNA polymerase II-dependent transcription > transcription co-activation > MEDIATOR complex > middle module (4):
CHLRE_01g062902v5, CHLRE_06g278600v5, CHLRE_12g520850v5, CHLRE_12g556450v5

RNA biosynthesis > RNA polymerase II-dependent transcription > transcription co-activation > MEDIATOR complex > regulatory kinase module (2):
CHLRE_03g174476v5, CHLRE_04g213904v5

Identifier: 15.3.4.4
Parent bin: RNA biosynthesis > RNA polymerase II-dependent transcription > transcription co-activation
Child terms with annotated genes: RNA biosynthesis > RNA polymerase II-dependent transcription > transcription co-activation > MEDIATOR complex > head module (5); RNA biosynthesis > RNA polymerase II-dependent transcription > transcription co-activation > MEDIATOR complex > middle module (4); RNA biosynthesis > RNA polymerase II-dependent transcription > transcription co-activation > MEDIATOR complex > regulatory kinase module (2)
